GMP biosynthesis in Hanseniaspora guilliermondii

Class: Purine metabolism. Proteins placed by automatic annotation (unreviewed entries).

Sub-pathway: GMP from XMP (L-Gln route)
Step 1 of 1: GMP synthase (glutamine-hydrolyzing) (EC 6.3.5.2). Genes: HGUI_02966 (A0A1L0FMI4)
  XMP + L-glutamine + ATP + H2O = GMP + L-glutamate + AMP + diphosphate + 2 H(+) [RHEA:11680]
